MapMan bin: Protein modification > targeting peptide maturation > endomembrane system > site-2 protease (S2P)
Species: Schrenkiella parvula
Database: MapMan bin assignment (PLAZA 5.0)
Identifier: 18.11.1.3
Parent bin: Protein modification > targeting peptide maturation > endomembrane system

Genes assigned to this bin (1):
- Sp7g18650
